RNA processing > mRNA silencing > transacting siRNA pathway > ssRNA polymerase (RDR6)
Magnolia biondii, MapMan bin assignment (PLAZA 5.0)

Identifier: 16.9.1.1
Parent bin: RNA processing > mRNA silencing > transacting siRNA pathway

Genes assigned to this bin (2):
- MBI01_g15672_MAGBIO
- MBI01_g15673_MAGBIO
